# Secondary metabolism > terpenoids > carotenoid biosynthesis > carotenes > lycopene beta cyclase (LCY-b)

Organism: Musa acuminata
Source: MapMan bin assignment (PLAZA 5.0)

Genes assigned to this bin (1):
- Ma09_g20050

Identifier: 9.1.6.1.6
Parent bin: Secondary metabolism > terpenoids > carotenoid biosynthesis > carotenes
